Mycolic acid biosynthesis - Roseateles amylovorans
KEGG pathway roi00074
Organism: Roseateles amylovorans (Prokaryotes > Bacteria > Betaproteobacteria > Roseateles)
The steps and any description are KEGG's general ones. This genome's genes are matched to them by orthology.
Only part of this genome's gene assignments is listed here.
Class: Metabolism > Lipid metabolism

Reactions
Malonyl-CoA + Acyl-carrier protein => Malonyl-[acyl-carrier protein]. Malonyl-CoA + Acyl-carrier protein <=> CoA + Malonyl-[acyl-carrier protein] (R01626, EC 2.3.1.39). Catalysed by [acyl-carrier-protein] S-malonyltransferase: fabD (N4261_21910).
Apo-[acyl-carrier protein] => Acyl-carrier protein. CoA + Apo-[acyl-carrier protein] <=> Adenosine 3',5'-bisphosphate + Acyl-carrier protein (R01625, EC 2.7.8.7). Catalysed by holo-[acyl-carrier protein] synthase: acpS (N4261_21840).
